Solute transport > channels > mechanosensitive cation channel (MCA)
Quercus lobata, MapMan bin assignment (PLAZA 5.0)

Identifier: 24.3.6
Parent bin: Solute transport > channels

Genes assigned to this bin (2):
- MCA1 (PLAC8 family protein)
- LOC115958278 (protein MID1-COMPLEMENTING ACTIVITY 1-like)
